Organism: Staphylococcus massiliensis S46. Proteins placed by automatic annotation (unreviewed entries).

Sub-pathway: glycine from L-serine
Step 1 of 1: glycine hydroxymethyltransferase (EC 2.1.2.1). Genes: glyA (C273_08012, K9AIP3)
  (6R)-5,10-methylene-5,6,7,8-tetrahydrofolate + glycine + H2O = (6S)-5,6,7,8-tetrahydrofolate + L-serine [RHEA:15481]

Pathway: glycine biosynthesis (amino-acid biosynthesis) in Staphylococcus massiliensis S46.
